FMN biosynthesis in Talaromyces islandicus

Class: Cofactor biosynthesis. Proteins placed by automatic annotation (unreviewed entries).

Other members. Genes: PISL3812_01877 (A0A0U1LND7)
